Acetyl-CoA biosynthesis in Blautia obeum A2-162

Class: Metabolic intermediate biosynthesis. Proteins placed by automatic annotation (unreviewed entries).

Sub-pathway: acetyl-CoA from acetate
Step 1 of 2: acetate kinase (EC 2.7.2.1). Genes: ackA (CK5_24870, D4LSN4)
  acetate + ATP = acetyl phosphate + ADP [RHEA:11352]
